Organism: Oceanococcus atlanticus. Proteins placed by automatic annotation (unreviewed entries).

Member: UDP-N-acetylglucosamine diphosphorylase (EC 2.7.7.23); glucosamine-1-phosphate N-acetyltransferase (EC 2.3.1.157). Genes: glmU (ATO7_14363, A0A1Y1SBC6)
  N-acetyl-alpha-D-glucosamine 1-phosphate + UTP + H(+) = UDP-N-acetyl-alpha-D-glucosamine + diphosphate [RHEA:13509]
  alpha-D-glucosamine 1-phosphate + acetyl-CoA = N-acetyl-alpha-D-glucosamine 1-phosphate + CoA + H(+) [RHEA:13725]
Member: UDP-3-O-(3-hydroxymyristoyl)glucosamine N-acyltransferase (EC 2.3.1.191). Genes: lpxD (ATO7_08317, A0A1Y1SDI8)
  a UDP-3-O-[(3R)-3-hydroxyacyl]-alpha-D-glucosamine + a (3R)-hydroxyacyl-[ACP] = a UDP-2-N,3-O-bis[(3R)-3-hydroxyacyl]-alpha-D-glucosamine + holo-[ACP] + H(+) [RHEA:53836]
Member: lipid-A-disaccharide synthase (EC 2.4.1.182). Genes: lpxB (ATO7_08302, A0A1Y1SDF1)
  a lipid X + a UDP-2-N,3-O-bis[(3R)-3-hydroxyacyl]-alpha-D-glucosamine = a lipid A disaccharide + UDP + H(+) [RHEA:67828]

Pathway: LPS lipid A biosynthesis (bacterial outer membrane biogenesis) in Oceanococcus atlanticus.
